A KEGG organism pathway
Organism: Bradyrhizobium yuanmingense CB1024 (Prokaryotes > Bacteria > Alphaproteobacteria > Hyphomicrobiales)
Derived from the reference map by orthology, which does not show that the pathway is active here.
Only part of this genome's gene assignments is listed here.

[Reactions]
[Dihydrolipoyllysine-residue succinyltransferase] S-glutaryldihydrolipoyllysine => Glutaryl-CoA. Glutaryl-CoA + Enzyme N6-(dihydrolipoyl)lysine <=> CoA + [Dihydrolipoyllysine-residue succinyltransferase] S-glutaryldihydrolipoyllysine (R02571, EC 2.3.1.61). Catalysed by 2-oxoglutarate dehydrogenase E2 component (dihydrolipoamide succinyltransferase): odhB (N2605_35770).
Enzyme N6-(dihydrolipoyl)lysine => Enzyme N6-(lipoyl)lysine. Enzyme N6-(dihydrolipoyl)lysine + NAD+ <=> Enzyme N6-(lipoyl)lysine + NADH + H+ (R07618, EC 1.8.1.4). Catalysed by dihydrolipoyl dehydrogenase: lpdA (N2605_18080), lpdA (N2605_35785).

The pathway described above: Lysine degradation - Bradyrhizobium yuanmingense CB1024
KEGG pathway byu00310
Class: Metabolism > Amino acid metabolism
